Organism: Amycolatopsis suaedae. Proteins placed by automatic annotation (unreviewed entries).

Other members. Genes: EWH70_30040 (A0A4Q7J0H8)

Pathway: UDP-alpha-D-xylose biosynthesis (nucleotide-sugar biosynthesis) in Amycolatopsis suaedae.
